One subsystem of EMBL GEMs Clostridium estertheticum subsp estertheticum DSM 8809, a genome-scale metabolic model of Clostridium estertheticum subsp estertheticum DSM 8809: 89 reactions and 51 genes.
The model file names no subsystems; reactions are grouped by the subsystem or pathway that their identifiers have in BiGG, VMH, KEGG or MetaCyc, so a group may be only a fragment of its pathway.

- 1,2-Diacyl-sn-glycerol (didodecanoyl, n-C12:0) [periplasm] -> 1,2-Diacyl-sn-glycerol (didodecanoyl, n-C12:0) [cytosol]. 1,2 diacylglycerol transport via flipping (periplasm to cytoplasm, n-C12:0), no gene assigned.
- 1,2-Diacyl-sn-glycerol (ditetradecanoyl, n-C14:0) [periplasm] -> 1,2-Diacyl-sn-glycerol (ditetradecanoyl, n-C14:0) [cytosol]. 1,2 diacylglycerol transport via flipping (periplasm to cytoplasm, n-C14:0), no gene assigned.
- 1,2-Diacyl-sn-glycerol (dihexadecanoyl, n-C16:0) [periplasm] -> 1,2-Diacyl-sn-glycerol (dihexadecanoyl, n-C16:0) [cytosol]. 1,2 diacylglycerol transport via flipping (periplasm to cytoplasm, n-C16:0), no gene assigned.
- 1,2-Diacyl-sn-glycerol (dihexadec-9-enoyl, n-C16:1) [periplasm] -> 1,2-Diacyl-sn-glycerol (dihexadec-9-enoyl, n-C16:1) [cytosol]. 1,2 diacylglycerol transport via flipping (periplasm to cytoplasm, n-C16:1), no gene assigned.
- 1,2-Diacyl-sn-glycerol (dioctadecanoyl, n-C18:0) [periplasm] -> 1,2-Diacyl-sn-glycerol (dioctadecanoyl, n-C18:0) [cytosol]. 1,2 diacylglycerol transport via flipping (periplasm to cytoplasm, n-C18:0), no gene assigned.
- 1,2-Diacyl-sn-glycerol (dioctadec-11-enoyl, n-C18:1) [periplasm] -> 1,2-Diacyl-sn-glycerol (dioctadec-11-enoyl, n-C18:1) [cytosol]. 1,2 diacylglycerol transport via flipping (periplasm to cytoplasm, n-C18:1), no gene assigned.
- 2-Acyl-sn-glycero-3-phosphoethanolamine (n-C14:0) [periplasm] -> 2-Acyl-sn-glycero-3-phosphoethanolamine (n-C14:0) [cytosol]. 2-Acyl-sn-glycero-3-phosphoethanolamine (n-C14:0) transporter via facilitated diffusion (periplasm), no gene assigned.
- 2-Acyl-sn-glycero-3-phosphoethanolamine (n-C14:1) [periplasm] -> 2-Acyl-sn-glycero-3-phosphoethanolamine (n-C14:1) [cytosol]. 2-Acyl-sn-glycero-3-phosphoethanolamine (n-C14:1) transporter via facilitated diffusion (periplasm), no gene assigned.
- 2-Acyl-sn-glycero-3-phosphoethanolamine (n-C16:0) [periplasm] -> 2-Acyl-sn-glycero-3-phosphoethanolamine (n-C16:0) [cytosol]. 2-Acyl-sn-glycero-3-phosphoethanolamine (n-C16:0) transporter via facilitated diffusion (periplasm), no gene assigned.
- 2-Acyl-sn-glycero-3-phosphoethanolamine (n-C16:1) [periplasm] -> 2-Acyl-sn-glycero-3-phosphoethanolamine (n-C16:1) [cytosol]. 2-Acyl-sn-glycero-3-phosphoethanolamine (n-C16:1) transporter via facilitated diffusion (periplasm), no gene assigned.
- 2-Acyl-sn-glycero-3-phosphoethanolamine (n-C18:0) [periplasm] -> 2-Acyl-sn-glycero-3-phosphoethanolamine (n-C18:0) [cytosol]. 2-Acyl-sn-glycero-3-phosphoethanolamine (n-C18:0) transporter via facilitated diffusion (periplasm), no gene assigned.
- 2-Acyl-sn-glycero-3-phosphoglycerol (n-C14:1) [periplasm] -> 2-Acyl-sn-glycero-3-phosphoglycerol (n-C14:1) [cytosol]. 2-Acyl-sn-glycero-3-phosphoglycerol (n-C14:1) transporter via facilitated diffusion (periplasm), no gene assigned.
- 2-Acyl-sn-glycero-3-phosphoglycerol (n-C18:1) [periplasm] -> 2-Acyl-sn-glycero-3-phosphoglycerol (n-C18:1) [cytosol]. 2-Acyl-sn-glycero-3-phosphoglycerol (n-C18:1) transporter via facilitated diffusion (periplasm), no gene assigned.
- H+ [periplasm] + 3-Methylbutanoic acid [periplasm] -> H+ [cytosol] + 3-Methylbutanoic acid [cytosol]. H+/Isovalerate symport (periplasm), no gene assigned.
- H+ [periplasm] + 4-Hydroxyphenylacetate [periplasm] -> H+ [cytosol] + 4-Hydroxyphenylacetate [cytosol]. 4 hydroxyphenylacetate transport in via proton symport periplasm, encoded by LL032_RS12635 [WP_084647605_1].
- Adenine [periplasm] + H+ [periplasm] <-> Adenine [cytosol] + H+ [cytosol]. Adenine transport via proton symport (reversible) (periplasm), encoded by LL032_RS17090 [WP_071613275_1] or LL032_RS13575 [WP_071613942_1].
- ATP [cytosol] + H2O [cytosol] + L-Arginine [periplasm] -> ADP [cytosol] + L-Arginine [cytosol] + H+ [cytosol] + Phosphate [cytosol]. L-arginine transport via ABC system (periplasm) (EC 3.6.3.21), encoded by LL032_RS21980 [WP_071612415_1] and LL032_RS19700 [WP_071612811_1].
- Ornithine [cytosol] + L-Arginine [periplasm] <-> L-Arginine [cytosol] + Ornithine [periplasm]. Arginine/ornithine antiporter (periplasm), encoded by arcD [WP_071613862_1].
- Phosphoenolpyruvate [cytosol] + L-Ascorbate [periplasm] -> L-ascorbate-6-phosphate [cytosol] + Pyruvate [cytosol]. L-ascorbate transport via PEP:Pyr PTS (periplasm), no gene assigned.
- Arsenite [cytosol] + Sodium [periplasm] -> Sodium [cytosol] + Arsenite [periplasm]. Arsenite transporter via sodium antiport (periplasm), encoded by arsB [WP_071614346_1].
- Butyrate (n-C4:0) [periplasm] + H+ [periplasm] <-> Butyrate (n-C4:0) [cytosol] + H+ [cytosol]. Butyrate transport via proton symport, reversible (periplasm), encoded by WP_071614865.1.
- H+ [periplasm] + Benzoate [periplasm] -> H+ [cytosol] + Benzoate [cytosol]. Benzoate transport in via proton symport (periplasm), encoded by LL032_RS04145 [WP_071611556_1].
- Phosphoenolpyruvate [cytosol] + Cellobiose [extracellular space] -> Pyruvate [cytosol] + 6pgg c [cytosol]. Cellobiose transport via PEPPyr PTS, no gene assigned.
- CO2 [periplasm] <-> CO2 [cytosol]. CO2 transporter via diffusion (periplasm), spontaneous (no gene).
- L-Carnitine [periplasm] + H+ [periplasm] <-> L-Carnitine [cytosol] + H+ [cytosol]. L-carnitine outward transport (H+ antiport), no gene assigned.
- H+ [periplasm] + D Arabinose [cytosol] -> H+ [cytosol] + D Arabinose [periplasm]. D-arabinose transport via proton antiport (periplasm), encoded by LL032_RS12110 [WP_071614203_1].
- Ethanol [periplasm] <-> Ethanol [cytosol]. Ethanol reversible transport via diffusion (periplasm), spontaneous (no gene).
- GTP [cytosol] + H2O [cytosol] + Fe2+ [periplasm] -> Fe2+ [cytosol] + GDP [cytosol] + H+ [cytosol] + Phosphate [cytosol]. Iron (II) transport via ABC system (GTP) (periplasm), encoded by obgE [WP_071613627_1].
- GTP [cytosol] + H2O [cytosol] + Fe3+ [periplasm] -> Fe3+ [cytosol] + GDP [cytosol] + H+ [cytosol] + Phosphate [cytosol]. Iron (III) transport via ABC system (GTP) (periplasm), encoded by obgE [WP_071613627_1].
- Phosphoenolpyruvate [cytosol] + D-Fructose [periplasm] -> D-Fructose 6-phosphate [cytosol] + Pyruvate [cytosol]. Fructose transport via PEP:Pyr PTS (f6p generating) (periplasm), encoded by LL032_RS03270 [WP_071611705_1] and LL032_RS01095 [WP_071612105_1] and LL032_RS17540 [WP_071613191_1] and manZ [WP_084647356_1].
- ATP [cytosol] + H2O [cytosol] + D-Galactose [periplasm] -> ADP [cytosol] + D-Galactose [cytosol] + H+ [cytosol] + Phosphate [cytosol]. D-galactose transport via ABC system (periplasm) (EC 3.6.3.17), encoded by (yjfF [WP_071613879_1] and LL032_RS14015 [WP_071613880_1] and LL032_RS14010 [WP_071613881_1] and LL032_RS14005 [WP_071613882_1]) or (yjfF [WP_071613879_1] and LL032_RS14015 [WP_071613880_1] and LL032_RS14005 [WP_071613882_1] and LL032_RS09945 [WP_071614576_1]).
- D-Galacturonate [periplasm] + H+ [periplasm] <-> D-Galacturonate [cytosol] + H+ [cytosol]. D-galacturonate transport via proton symport, reversible (periplasm), no gene assigned.
- D-Gluconate [periplasm] + H+ [periplasm] <-> D-Gluconate [cytosol] + H+ [cytosol]. D-gluconate transport via proton symport, reversible (periplasm), encoded by gntT [WP_071612179_1] or LL032_RS18095 [WP_071613098_1].
- Phosphoenolpyruvate [cytosol] + D-Glucose [periplasm] -> D-Glucose 6-phosphate [cytosol] + Pyruvate [cytosol]. D-glucose transport via PEP:Pyr PTS (periplasm), encoded by (LL032_RS21400 [WP_071612511_1] and LL032_RS17540 [WP_071613191_1]) or (LL032_RS03270 [WP_071611705_1] and LL032_RS01095 [WP_071612105_1] and LL032_RS17540 [WP_071613191_1] and manZ [WP_084647356_1]).
- L-Glutamate [periplasm] + Sodium [periplasm] -> L-Glutamate [cytosol] + Sodium [cytosol]. Na+/glutamate symport (periplasm), encoded by gltS [WP_071613229_1].
- Glycerol [cytosol] <-> Glycerol [periplasm]. Glycerol transport via channel (periplasm), spontaneous (no gene).
- H2O [periplasm] <-> H2O [cytosol]. H2O transport via diffusion (periplasm), spontaneous (no gene).
- H2 [periplasm] <-> H2 [cytosol]. Hydrogen transport diffusion (periplasm), spontaneous (no gene).
- H+ [periplasm] + Hexanoate (n-C6:0) [periplasm] <-> H+ [cytosol] + Hexanoate (n-C6:0) [cytosol]. Hexanoate transport via proton symport, reversible (periplasm), encoded by WP_071614865.1.
- ATP [cytosol] + H2O [cytosol] + L-Histidine [periplasm] -> ADP [cytosol] + H+ [cytosol] + L-Histidine [cytosol] + Phosphate [cytosol]. L-histidine transport via ABC system (periplasm) (EC 3.6.3.21), encoded by LL032_RS21980 [WP_071612415_1] and LL032_RS19700 [WP_071612811_1].
- H+ [periplasm] + L-Histidine [periplasm] <-> H+ [cytosol] + L-Histidine [cytosol]. L-histidine reversible transport via proton symport (periplasm), encoded by LL032_RS21780 [WP_071612449_1].
- H+ [periplasm] + L-Isoleucine [periplasm] <-> H+ [cytosol] + L-Isoleucine [cytosol]. L-isoleucine reversible transport via proton symport (periplasm), encoded by brnQ [WP_071612479_1].
- H+ [periplasm] + L-Leucine [periplasm] <-> H+ [cytosol] + L-Leucine [cytosol]. L-leucine reversible transport via proton symport (periplasm), encoded by brnQ [WP_071612479_1].
- ATP [cytosol] + H2O [cytosol] + L-Lysine [periplasm] -> ADP [cytosol] + H+ [cytosol] + L-Lysine [cytosol] + Phosphate [cytosol]. L-lysine transport via ABC system (periplasm) (EC 3.6.3.21), encoded by LL032_RS21980 [WP_071612415_1] and LL032_RS19700 [WP_071612811_1].
- H+ [periplasm] + Melibiose [periplasm] -> H+ [cytosol] + Melibiose [cytosol]. Melibiose transport in via symport (periplasm), encoded by WP_071614942.1.
- Methanol [periplasm] <-> Methanol [cytosol]. Methanol reversible transport via diffusion (periplasm), spontaneous (no gene).
- ATP [cytosol] + H2O [cytosol] + Methanesulfonate [periplasm] -> ADP [cytosol] + H+ [cytosol] + Methanesulfonate [cytosol] + Phosphate [cytosol]. Methanesulfonate transport via ABC system (periplasm), encoded by LL032_RS20295 [WP_071612705_1] and LL032_RS20290 [WP_071612706_1] and WP_084647588.1.
- Formate [cytosol] + Oxalate [periplasm] <-> Oxalate [cytosol] + Formate [periplasm]. Oxalate:Formate antiporter (periplasm), encoded by LL032_RS22155 [WP_071612385_1].
- ATP [cytosol] + H2O [cytosol] + 1,2-didodecanoyl-sn-glycerol 3-phosphate [cytosol] -> ADP [cytosol] + H+ [cytosol] + Phosphate [cytosol] + 1,2-didodecanoyl-sn-glycerol 3-phosphate [periplasm]. Phosphatidate transport via ABC system (n-C12:0, periplasm), encoded by LL032_RS21255 [WP_071612538_1] or WP_071614432.1.
- ATP [cytosol] + H2O [cytosol] + 1,2-ditetradecanoyl-sn-glycerol 3-phosphate [cytosol] -> ADP [cytosol] + H+ [cytosol] + Phosphate [cytosol] + 1,2-ditetradecanoyl-sn-glycerol 3-phosphate [periplasm]. Phosphatidate transport via ABC system (n-C14:0, periplasm), encoded by LL032_RS21255 [WP_071612538_1] or WP_071614432.1.
- ATP [cytosol] + H2O [cytosol] + 1,2-dihexadecanoyl-sn-glycerol 3-phosphate [cytosol] -> ADP [cytosol] + H+ [cytosol] + Phosphate [cytosol] + 1,2-dihexadecanoyl-sn-glycerol 3-phosphate [periplasm]. Phosphatidate transport via ABC system (n-C16:0, periplasm), encoded by LL032_RS21255 [WP_071612538_1] or WP_071614432.1.
- ATP [cytosol] + H2O [cytosol] + 1,2-dihexadec-9-enoyl-sn-glycerol 3-phosphate [cytosol] -> ADP [cytosol] + H+ [cytosol] + Phosphate [cytosol] + 1,2-dihexadec-9-enoyl-sn-glycerol 3-phosphate [periplasm]. Phosphatidate transport via ABC system (n-C16:1, periplasm), encoded by LL032_RS21255 [WP_071612538_1] or WP_071614432.1.
- ATP [cytosol] + H2O [cytosol] + 1,2-dioctadecanoyl-sn-glycerol 3-phosphate [cytosol] -> ADP [cytosol] + H+ [cytosol] + Phosphate [cytosol] + 1,2-dioctadecanoyl-sn-glycerol 3-phosphate [periplasm]. Phosphatidate transport via ABC system (n-C18:0, periplasm), encoded by LL032_RS21255 [WP_071612538_1] or WP_071614432.1.
- ATP [cytosol] + H2O [cytosol] + 1,2-dioctadec-11-enoyl-sn-glycerol 3-phosphate [cytosol] -> ADP [cytosol] + H+ [cytosol] + Phosphate [cytosol] + 1,2-dioctadec-11-enoyl-sn-glycerol 3-phosphate [periplasm]. Phosphatidate transport via ABC system (n-C18:1, periplasm), encoded by LL032_RS21255 [WP_071612538_1] or WP_071614432.1.
- Sodium [periplasm] + Phenylacetic acid [periplasm] <-> Sodium [cytosol] + Phenylacetic acid [cytosol]. Phenylacetic acid transport via sodium symport MSF, no gene assigned.
- ATP [cytosol] + H2O [cytosol] + Phosphatidylethanolamine (didodecanoyl, n-C12:0) [cytosol] -> ADP [cytosol] + H+ [cytosol] + Phosphate [cytosol] + Phosphatidylethanolamine (didodecanoyl, n-C12:0) [periplasm]. Phosphatidylethanolamine transport via ABC system (n-C12:0, periplasm), encoded by LL032_RS21255 [WP_071612538_1] or WP_071614432.1 or LL032_RS21260 [WP_084647419_1].
- ATP [cytosol] + H2O [cytosol] + Phosphatidylethanolamine (ditetradecanoyl, n-C14:0) [cytosol] -> ADP [cytosol] + H+ [cytosol] + Phosphate [cytosol] + Phosphatidylethanolamine (ditetradecanoyl, n-C14:0) [periplasm]. Phosphatidylethanolamine transport via ABC system (n-C14:0, periplasm), encoded by LL032_RS21255 [WP_071612538_1] or WP_071614432.1.
- ATP [cytosol] + H2O [cytosol] + Phosphatidylethanolamine (ditetradec-7-enoyl, n-C14:1) [cytosol] -> ADP [cytosol] + H+ [cytosol] + Phosphate [cytosol] + Phosphatidylethanolamine (ditetradec-7-enoyl, n-C14:1) [periplasm]. Phosphatidylethanolamine transport via ABC system (n-C14:1, periplasm), encoded by LL032_RS21255 [WP_071612538_1] or WP_071614432.1.
- ATP [cytosol] + H2O [cytosol] + Phosphatidylethanolamine (dihexadecanoyl, n-C16:0) [cytosol] -> ADP [cytosol] + H+ [cytosol] + Phosphate [cytosol] + Phosphatidylethanolamine (dihexadecanoyl, n-C16:0) [periplasm]. Phosphatidylethanolamine transport via ABC system (n-C16:0, periplasm), encoded by LL032_RS21255 [WP_071612538_1] or WP_071614432.1 or LL032_RS21260 [WP_084647419_1].
- ATP [cytosol] + H2O [cytosol] + Phosphatidylethanolamine (dihexadec-9enoyl, n-C16:1) [cytosol] -> ADP [cytosol] + H+ [cytosol] + Phosphate [cytosol] + Phosphatidylethanolamine (dihexadec-9enoyl, n-C16:1) [periplasm]. Phosphatidylethanolamine transport via ABC system (n-C16:1, periplasm), encoded by LL032_RS21255 [WP_071612538_1] or WP_071614432.1 or LL032_RS21260 [WP_084647419_1].
- ATP [cytosol] + H2O [cytosol] + Phosphatidylethanolamine (dioctadecanoyl, n-C18:0) [cytosol] -> ADP [cytosol] + H+ [cytosol] + Phosphate [cytosol] + Phosphatidylethanolamine (dioctadecanoyl, n-C18:0) [periplasm]. Phosphatidylethanolamine transport via ABC system (n-C18:0, periplasm), encoded by LL032_RS21255 [WP_071612538_1] or WP_071614432.1 or LL032_RS21260 [WP_084647419_1].
- ATP [cytosol] + H2O [cytosol] + Phosphatidylglycerol (ditetradec-7-enoyl, n-C14:1) [cytosol] -> ADP [cytosol] + H+ [cytosol] + Phosphate [cytosol] + Phosphatidylglycerol (ditetradec-7-enoyl, n-C14:1) [periplasm]. Phosphatidylglycerol transport via ABC system (n-C14:1, periplasm), encoded by LL032_RS21255 [WP_071612538_1] or WP_071614432.1.
- ATP [cytosol] + H2O [cytosol] + Phosphatidylglycerol (dihexadecanoyl, n-C16:0) [cytosol] -> ADP [cytosol] + H+ [cytosol] + Phosphate [cytosol] + Phosphatidylglycerol (dihexadecanoyl, n-C16:0) [periplasm]. Phosphatidylglycerol transport via ABC system (n-C16:0, periplasm), encoded by LL032_RS21255 [WP_071612538_1] or WP_071614432.1.
- ATP [cytosol] + H2O [cytosol] + Phosphatidylglycerol (dihexadec-9-enoyl, n-C16:1) [cytosol] -> ADP [cytosol] + H+ [cytosol] + Phosphate [cytosol] + Phosphatidylglycerol (dihexadec-9-enoyl, n-C16:1) [periplasm]. Phosphatidylglycerol transport via ABC system (n-C16:1, periplasm), encoded by LL032_RS21255 [WP_071612538_1] or WP_071614432.1.
- ATP [cytosol] + H2O [cytosol] + Phosphatidylglycerol (dioctadecanoyl, n-C18:0) [cytosol] -> ADP [cytosol] + H+ [cytosol] + Phosphate [cytosol] + Phosphatidylglycerol (dioctadecanoyl, n-C18:0) [periplasm]. Phosphatidylglycerol transport via ABC system (n-C18:0, periplasm), encoded by LL032_RS21255 [WP_071612538_1] or WP_071614432.1.
- ATP [cytosol] + H2O [cytosol] + Phosphatidylglycerophosphate (dihexadecanoyl, n-C16:0) [cytosol] -> ADP [cytosol] + H+ [cytosol] + Phosphate [cytosol] + Phosphatidylglycerophosphate (dihexadecanoyl, n-C16:0) [periplasm]. Phosphatidylglycerophosphate transport via ABC system (n-C16:0, periplasm), encoded by LL032_RS21255 [WP_071612538_1] or WP_071614432.1 or LL032_RS21260 [WP_084647419_1].
- ATP [cytosol] + H2O [cytosol] + Phosphatidylglycerophosphate (dihexadec-9-enoyl, n-C16:1) [cytosol] -> ADP [cytosol] + H+ [cytosol] + Phosphate [cytosol] + Phosphatidylglycerophosphate (dihexadec-9-enoyl, n-C16:1) [periplasm]. Phosphatidylglycerophosphate transport via ABC system (n-C16:1, periplasm), encoded by LL032_RS21255 [WP_071612538_1] or WP_071614432.1 or LL032_RS21260 [WP_084647419_1].
- ATP [cytosol] + H2O [cytosol] + Phosphatidylglycerophosphate (dioctadecanoyl, n-C18:0) [cytosol] -> ADP [cytosol] + H+ [cytosol] + Phosphate [cytosol] + Phosphatidylglycerophosphate (dioctadecanoyl, n-C18:0) [periplasm]. Phosphatidylglycerophosphate transport via ABC system (n-C18:0, periplasm), encoded by LL032_RS21255 [WP_071612538_1] or WP_071614432.1 or LL032_RS21260 [WP_084647419_1].
- ATP [cytosol] + H2O [cytosol] + Phosphatidylglycerophosphate (dioctadec-11-enoyl, n-C18:1) [cytosol] -> ADP [cytosol] + H+ [cytosol] + Phosphate [cytosol] + Phosphatidylglycerophosphate (dioctadec-11-enoyl, n-C18:1) [periplasm]. Phosphatidylglycerophosphate transport via ABC system (n-C18:1, periplasm), encoded by LL032_RS21255 [WP_071612538_1] or WP_071614432.1 or LL032_RS21260 [WP_084647419_1].
- ATP [cytosol] + H2O [cytosol] + Protoheme [cytosol] -> ADP [cytosol] + H+ [cytosol] + Phosphate [cytosol] + Protoheme [periplasm]. Protoheme transport via ABC system (periplasm) (EC 3.6.3.41), encoded by secD [WP_071612983_1] and yajC [WP_071612987_1] and tgt [WP_071612988_1].
- H+ [periplasm] + L-Phenylalanine [periplasm] <-> H+ [cytosol] + L-Phenylalanine [cytosol]. L-phenylalanine reversible transport via proton symport (periplasm), encoded by LL032_RS21780 [WP_071612449_1].
- H+ [periplasm] + Propionate (n-C3:0) [periplasm] -> H+ [cytosol] + Propionate (n-C3:0) [cytosol]. H+/Propionate symporter (periplasm), no gene assigned.
- H+ [periplasm] + L-Proline [periplasm] <-> H+ [cytosol] + L-Proline [cytosol]. L-proline reversible transport via proton symport (periplasm), encoded by LL032_RS21780 [WP_071612449_1].
- ATP [cytosol] + H2O [cytosol] + Putrescine [periplasm] -> ADP [cytosol] + H+ [cytosol] + Phosphate [cytosol] + Putrescine [cytosol]. Putrescine transport via ABC system (periplasm) (EC 3.6.3.31), encoded by LL032_RS00925 [WP_071612135_1].
- H+ [periplasm] + Putrescine [periplasm] -> H+ [cytosol] + Putrescine [cytosol]. Putrescine transport in via proton symport, encoded by LL032_RS18505 [WP_071613031_1].
- ATP [cytosol] + H2O [cytosol] + D-Ribose [periplasm] -> ADP [cytosol] + H+ [cytosol] + Phosphate [cytosol] + D-Ribose [cytosol]. D-ribose transport via ABC system (periplasm) (EC 3.6.3.17), encoded by LL032_RS21545 [WP_071612487_1] or (LL032_RS14015 [WP_071613880_1] and LL032_RS14010 [WP_071613881_1] and LL032_RS14005 [WP_071613882_1]) or (yjfF [WP_071613879_1] and LL032_RS14015 [WP_071613880_1] and LL032_RS14010 [WP_071613881_1] and LL032_RS14005 [WP_071613882_1]) or (yjfF [WP_071613879_1] and LL032_RS14015 [WP_071613880_1] and LL032_RS14005 [WP_071613882_1] and LL032_RS09945 [WP_071614576_1]) or (rbsB [WP_071614204_1] and LL032_RS12100 [WP_071614205_1] and WP_071614206.1 and rbsD [WP_071614207_1]).
- H+ [periplasm] + L-Serine [periplasm] <-> H+ [cytosol] + L-Serine [cytosol]. L-serine reversible transport via proton symport (periplasm), no gene assigned.
- Sodium [periplasm] + L-Serine [periplasm] -> Sodium [cytosol] + L-Serine [cytosol]. L-serine via sodium symport (periplasm), encoded by sstT [WP_071611453_1].
- Phosphoenolpyruvate [cytosol] + Sucrose [periplasm] -> Pyruvate [cytosol] + Sucrose 6-phosphate [cytosol]. Sucrose transport via PEP:Pyr  (periplasm), encoded by LL032_RS05905 [WP_071611260_1].
- ATP [cytosol] + H2O [cytosol] + Taurine [periplasm] -> ADP [cytosol] + H+ [cytosol] + Phosphate [cytosol] + Taurine [cytosol]. Taurine transport via ABC system (periplasm) (EC 3.6.3.36), encoded by LL032_RS20295 [WP_071612705_1] and LL032_RS20290 [WP_071612706_1] and WP_084647588.1.
- Sodium [periplasm] + L-Threonine [periplasm] -> Sodium [cytosol] + L-Threonine [cytosol]. L-threonine  via sodium symport (periplasm), encoded by sstT [WP_071611453_1].
- H+ [periplasm] + L-Tryptophan [periplasm] <-> H+ [cytosol] + L-Tryptophan [cytosol]. L-tryptophan reversible transport via proton symport (periplasm), encoded by LL032_RS21780 [WP_071612449_1].
- H+ [periplasm] + L-Tyrosine [periplasm] <-> H+ [cytosol] + L-Tyrosine [cytosol]. L-tyrosine reversible transport via proton symport (periplasm), encoded by LL032_RS21780 [WP_071612449_1].
- H+ [periplasm] + L-Valine [periplasm] <-> H+ [cytosol] + L-Valine [cytosol]. L-valine reversible transport via proton symport (periplasm), encoded by brnQ [WP_071612479_1].
- H+ [periplasm] + D-Xylose [periplasm] -> H+ [cytosol] + D-Xylose [cytosol]. D-xylose transport in via proton symport (periplasm), encoded by LL032_RS12525 [WP_071614127_1].
- H+ [periplasm] + Arsenate [periplasm] <-> Arsenate [cytosol] + H+ [cytosol]. Arsenate reversible transport via symport (periplasm), encoded by LL032_RS19080 [WP_071612921_1].
- Arsenate [cytosol] + Sodium [periplasm] -> Sodium [cytosol] + Arsenate [periplasm]. Arsenate transporter via sodium antiport (periplasm), encoded by arsB [WP_071614346_1].
- ATP [cytosol] + H2O [cytosol] + L-Cysteine [periplasm] -> ADP [cytosol] + L-Cysteine [cytosol] + H+ [cytosol] + Phosphate [cytosol]. L-cysteine uptake via ABC system (periplasm) (EC 3.6.3.21), encoded by WP_071612810.1 and LL032_RS19700 [WP_071612811_1] and LL032_RS19695 [WP_071612812_1].
- L-Cysteine [cytosol] -> L-Cysteine [periplasm]. L-cysteine export via facilitated transport, encoded by LL032_RS14555 [WP_071613736_1].

Subsystem: Transport, Inner Membrane